GMP biosynthesis in Alkaliphilus oremlandii OhILAs

Class: Purine metabolism. Proteins placed by automatic annotation (unreviewed entries).

Other members. Genes: Clos_0534 (A8MLI2)
